Viral life cycle - HIV-1 - Candidatus Pelagisphaera phototrophica
KEGG pathway ppht03250
Organism: Candidatus Pelagisphaera phototrophica (Prokaryotes > Bacteria > Verrucomicrobiota > Pelagisphaera)
The steps and any description are KEGG's general ones. This genome's genes are matched to them by orthology.
Class: Genetic Information Processing > Information processing in viruses

Genes
GA004_02430: peptidylprolyl isomerase [K03767; EC 5.2.1.8]
